Predicted complex LDHAL6A-LDHB-LDHC
Organism: Homo sapiens
Complex Portal accession: CPX-21540

Components:
LDHB (L-lactate dehydrogenase B chain, UniProt P07195)
LDHC (L-lactate dehydrogenase C chain, UniProt P07864)
LDHAL6A (L-lactate dehydrogenase A-like 6A, UniProt Q6ZMR3)

hu.MAP: huMAP3_00521.1
Evidence: machine learning method evidence used in automatic assertion (ECO:0008004)